MapMan bin: Multi-process regulation > Programmed Cell Death (PCD) system
Species: Beta vulgaris
Database: MapMan bin assignment (PLAZA 5.0)
Identifier: 27.2
Parent bin: Multi-process regulation
Child terms with annotated genes: Multi-process regulation > Programmed Cell Death (PCD) system > PCD regulatory protein (LSD/LOL) (1); Multi-process regulation > Programmed Cell Death (PCD) system > PCD regulatory factor (ILP) (2); Multi-process regulation > Programmed Cell Death (PCD) system > PCD regulatory protein (CAD1) (2); Multi-process regulation > Programmed Cell Death (PCD) system > PCD regulatory protein (NSL1) (1); Multi-process regulation > Programmed Cell Death (PCD) system > LSD-interacting PCD regulatory protein (GILP) (1); Multi-process regulation > Programmed Cell Death (PCD) system > PCD suppressor (BI-1) (1); Multi-process regulation > Programmed Cell Death (PCD) system > vacuole-mediated cell death (14); Multi-process regulation > Programmed Cell Death (PCD) system > PCD suppressor (BON) (2); Multi-process regulation > Programmed Cell Death (PCD) system > BON-interacting PCD co-suppressor (BAP) (1); Multi-process regulation > Programmed Cell Death (PCD) system > PCD suppressor protein kinase (ADI3) (1); Multi-process regulation > Programmed Cell Death (PCD) system > PCD regulatory factor (PDCD5) (1); Multi-process regulation > Programmed Cell Death (PCD) system > CPR5-CKI signalling pathway (1)

Multi-process regulation > Programmed Cell Death (PCD) system > PCD regulatory protein (LSD/LOL) (1):
EL10Ac8g19641

Multi-process regulation > Programmed Cell Death (PCD) system > PCD regulatory factor (ILP) (2):
EL10Ac5g11237, EL10Ac4g08514

Multi-process regulation > Programmed Cell Death (PCD) system > PCD regulatory protein (CAD1) (2):
EL10Ac7g17078, EL10Ac8g19863

Multi-process regulation > Programmed Cell Death (PCD) system > PCD regulatory protein (NSL1) (1):
EL10Ac8g20428

Multi-process regulation > Programmed Cell Death (PCD) system > LSD-interacting PCD regulatory protein (GILP) (1):
EL10Ac6g13582

Multi-process regulation > Programmed Cell Death (PCD) system > PCD suppressor (BI-1) (1):
EL10Ac5g12286

Multi-process regulation > Programmed Cell Death (PCD) system > vacuole-mediated cell death (14):
EL10Ac5g12191 EL10Ac3g07374 EL10Ac8g19097 EL10Ac2g03943 EL10Ac2g03931 EL10Ac2g03942 EL10Ac3g07371 EL10Ac1g00729 EL10Ac2g03930 EL10Ac2g03932 EL10Ac9g21549 EL10Ac9g21490 EL10Ac5g13002 EL10Ac5g12573

Multi-process regulation > Programmed Cell Death (PCD) system > PCD suppressor (BON) (2):
EL10Ac4g09278, EL10Ac5g11285

Multi-process regulation > Programmed Cell Death (PCD) system > BON-interacting PCD co-suppressor (BAP) (1):
EL10Ac1g00514

Multi-process regulation > Programmed Cell Death (PCD) system > PCD suppressor protein kinase (ADI3) (1):
EL10Ac1g00761

Multi-process regulation > Programmed Cell Death (PCD) system > PCD regulatory factor (PDCD5) (1):
EL10Ac8g19776

Multi-process regulation > Programmed Cell Death (PCD) system > CPR5-CKI signalling pathway (1):
EL10Ac6g14744
